Target: Tmem33
Organism: Mus musculus (translated from human by orthology)
Identifier: Q9CR67
Protein name: Transmembrane protein 33

Regulation collected from pathway and interaction resources:
1. E2f4 (Transcription factor E2F4) regulates transcription of Tmem33 [HTRIdb; PMID 17531812]
2. Tp53 (Cellular tumor antigen p53) induces transcription of Tmem33 [ARACNe-GTEx, HTRI, HTRIdb, DoRothEA confidence D; PMID 16980608]
3. Binding partners, no direction known: Mtnr1a [HINT, HPRD, IntAct, SPIKE; PMID 17215244, 26514267, 28298427, 17145710]